Selenocysteinyl-tRNA(Sec) biosynthesis in Debaryomyces fabryi

Class: Aminoacyl-tRNA biosynthesis. Proteins placed by automatic annotation (unreviewed entries).

Other members. Genes: AC631_03980 (A0A0V1PVS4)
